Teichoic acid biosynthesis - Pseudomonas coronafaciens pv. oryzae
KEGG pathway pcof00552
Organism: Pseudomonas coronafaciens pv. oryzae (Prokaryotes > Bacteria > other Gammaproteobacteria > Pseudomonas)
Derived from the reference map by orthology, which does not show that the pathway is active here.
Class: Metabolism > Glycan biosynthesis and metabolism

[Reactions]
* di-trans,poly-cis-Undecaprenyl diphosphate => di-trans,poly-cis-Undecaprenyl phosphate. di-trans,poly-cis-Undecaprenyl diphosphate + H2O <=> di-trans,poly-cis-Undecaprenyl phosphate + Orthophosphate (R05627, EC 3.6.1.27). Catalysed by undecaprenyl-diphosphatase: POR16_13465.
* UDP-N-acetyl-alpha-D-glucosamine => UDP-2-acetamido-4-dehydro-2,6-dideoxyglucose. UDP-N-acetyl-alpha-D-glucosamine <=> UDP-2-acetamido-4-dehydro-2,6-dideoxyglucose + H2O (R10266, EC 4.2.1.135). Catalysed by UDP-N-acetylglucosamine 4,6-dehydratase: POR16_07105.
